MapMan bin: Nucleotide metabolism > pyrimidines > de novo biosynthesis > carbamoyl phosphate synthetase heterodimer > small subunit
Species: Lotus japonicus
Database: MapMan bin assignment (PLAZA 5.0)
Identifier: 6.2.1.1.2
Parent bin: Nucleotide metabolism > pyrimidines > de novo biosynthesis > carbamoyl phosphate synthetase heterodimer

Genes assigned to this bin (1):
- Lj1g0021659
